# Naphthalene degradation - Niabella ginsenosidivorans
KEGG pathway nia00626
Organism: Niabella ginsenosidivorans (Prokaryotes > Bacteria > Bacteroidota > Niabella)
The steps and any description are KEGG's general ones. This genome's genes are matched to them by orthology.
Class: Metabolism > Xenobiotics biodegradation and metabolism

Reactions
1-Hydroxymethylnaphthalene => 1-Naphthaldehyde. 1-Hydroxymethylnaphthalene + NAD+ <=> 1-Naphthaldehyde + NADH + H+ (R06917, EC 1.1.1.1). Catalysed by alcohol dehydrogenase, propanol-preferring: A8C56_07455.
(2-Naphthyl)methanol => 2-Naphthaldehyde. (2-Naphthyl)methanol + NAD+ <=> 2-Naphthaldehyde + NADH + H+ (R06927, EC 1.1.1.1). Catalysed by alcohol dehydrogenase, propanol-preferring: A8C56_07455.
